Organism: Sphingomonas yantingensis. Proteins placed by automatic annotation (unreviewed entries).

Sub-pathway: L-kynurenine from L-tryptophan
Step 1 of 2: tryptophan 2,3-dioxygenase (EC 1.13.11.11). Genes: kynA (FHR19_003304, A0A7W9EJ75)
  L-tryptophan + O2 = N-formyl-L-kynurenine [RHEA:24536]

Pathway: L-tryptophan degradation via kynurenine pathway (amino-acid degradation) in Sphingomonas yantingensis.
